Iron-sulfur cluster biosynthesis in Neiella litorisoli

Class: Cofactor biosynthesis. Proteins placed by automatic annotation (unreviewed entries).

Member: cysteine desulfurase (EC 2.8.1.7). Genes: iscS (IC617_12925, A0A8J6QJL3)
  (sulfur carrier)-H + L-cysteine = (sulfur carrier)-SH + L-alanine [RHEA:43892]
